Organism: Lutibacter agarilyticus. Proteins placed by automatic annotation (unreviewed entries).

Sub-pathway: D-alanine from L-alanine
Step 1 of 1: alanine racemase (EC 5.1.1.1). Genes: SAMN06265371_105211 (A0A238XDD5)
  L-alanine = D-alanine [RHEA:20249]

Pathway: D-alanine biosynthesis (amino-acid biosynthesis) in Lutibacter agarilyticus.
